Organism: Malikia spinosa. Proteins placed by automatic annotation (unreviewed entries).

Sub-pathway: FMN from riboflavin (ATP route)
Step 1 of 1: riboflavin kinase (EC 2.7.1.26); FAD synthase (EC 2.7.7.2). Genes: C6P61_02685 (A0A2S9KHY1)
  riboflavin + ATP = FMN + ADP + H(+) [RHEA:14357]
  FMN + ATP + H(+) = FAD + diphosphate [RHEA:17237]

Pathway: FMN biosynthesis (cofactor biosynthesis) in Malikia spinosa.
